Photosynthesis > calvin cycle > phosphoribulokinase (PRK)
Physcomitrium patens, MapMan bin assignment (MapMan store resource 542)

Identifier: 1.2.11
Parent bin: Photosynthesis > calvin cycle

Genes assigned to this bin (3):
- pp3c18_7120v3.1
- pp3c19_14070v3.1
- pp3c21_14450v3.1
